XMP biosynthesis via de novo pathway in Rhinolophus ferrumequinum

Class: Purine metabolism. Proteins placed by automatic annotation (unreviewed entries).

Sub-pathway: XMP from IMP
Step 1 of 1: IMP dehydrogenase (EC 1.1.1.205). Genes: IMPDH2 (A0A671ECF0), IMPDH1 (A0A671FWW9)
  IMP + NAD(+) + H2O = XMP + NADH + H(+) [RHEA:11708]
